Pathway: Inositol phosphate metabolism - Bifidobacterium bifidum S17
KEGG pathway bbi00562
Organism: Bifidobacterium bifidum S17 (Prokaryotes > Bacteria > Actinomycetota > Bifidobacterium)
The steps and any description are KEGG's general ones. This genome's genes are matched to them by orthology.
Class: Metabolism > Carbohydrate metabolism

Reactions
- 1D-myo-Inositol 3-phosphate => myo-Inositol. 1D-myo-Inositol 3-phosphate + H2O <=> myo-Inositol + Orthophosphate (R01187, EC 3.1.3.25). Catalysed by myo-inositol-1(or 4)-monophosphatase: BBIF_0656.
- Inositol 1-phosphate => myo-Inositol. Inositol 1-phosphate + H2O <=> myo-Inositol + Orthophosphate (R01185, EC 3.1.3.25). Catalysed by myo-inositol-1(or 4)-monophosphatase: BBIF_0656.
- myo-Inositol <=> 2,4,6/3,5-Pentahydroxycyclohexanone. myo-Inositol + NAD+ <=> 2,4,6/3,5-Pentahydroxycyclohexanone + NADH + H+ (R01183, EC 1.1.1.18). Catalysed by myo-inositol 2-dehydrogenase / D-chiro-inositol 1-dehydrogenase: iolG (BBIF_1355).
- Glycerone phosphate => D-Glyceraldehyde 3-phosphate. D-Glyceraldehyde 3-phosphate <=> Glycerone phosphate (R01015, EC 5.3.1.1). Catalysed by triosephosphate isomerase (TIM): tpi (BBIF_0981).
- myo-Inositol 4-phosphate => myo-Inositol. myo-Inositol 4-phosphate + H2O <=> myo-Inositol + Orthophosphate (R01186, EC 3.1.3.25). Catalysed by myo-inositol-1(or 4)-monophosphatase: BBIF_0656.
- 1D-chiro-Inositol <=> 1-Keto-D-chiro-inositol. 1D-chiro-Inositol + NAD+ <=> 1-Keto-D-chiro-inositol + NADH + H+ (R09951, EC 1.1.1.369). Catalysed by myo-inositol 2-dehydrogenase / D-chiro-inositol 1-dehydrogenase: iolG.

Compounds on the reference map, across all species
Acetyl-CoA; D-Glucose 6-phosphate; Glycerone phosphate; D-Glyceraldehyde 3-phosphate; myo-Inositol; D-Glucuronate; 3-Oxopropanoate; D-Tagaturonate; 1,2-Diacyl-sn-glycerol; 2,4,6/3,5-Pentahydroxycyclohexanone; Inositol 1-phosphate; 1-Phosphatidyl-D-myo-inositol; Phytic acid; 1D-myo-Inositol 1,4-bisphosphate; 1D-myo-Inositol 1,3,4-trisphosphate; D-myo-Inositol 1,4,5-trisphosphate; 1D-myo-Inositol 1,3,4,5-tetrakisphosphate; 1-Phosphatidyl-1D-myo-inositol 4-phosphate; 1D-myo-Inositol 1,3,4,5,6-pentakisphosphate; myo-Inositol 4-phosphate; D-Bornesitol; L-Bornesitol; 1D-myo-Inositol 3-phosphate; D-myo-Inositol 1,3-bisphosphate; D-myo-Inositol 3,4-bisphosphate; 3D-3,5/4-Trihydroxycyclohexane-1,2-dione; 1D-myo-Inositol 1,3,4,6-tetrakisphosphate; 1D-myo-Inositol 3,4,5,6-tetrakisphosphate; 1-Phosphatidyl-1D-myo-inositol 3-phosphate; D-myo-Inositol 1,2,4,5,6-pentakisphosphate; Inositol 1,2,3,5,6-pentakisphosphate; 1-Phosphatidyl-D-myo-inositol 4,5-bisphosphate; Phosphatidylinositol-3,4,5-trisphosphate; scyllo-Inositol; 2-Deoxy-5-keto-D-gluconic acid; 2-Deoxy-5-keto-D-gluconic acid 6-phosphate; 1-Phosphatidyl-1D-myo-inositol 3,4-bisphosphate; 1D-myo-Inositol 1,4,5,6-tetrakisphosphate; 1-Phosphatidyl-1D-myo-inositol 3,5-bisphosphate; 1-Phosphatidyl-1D-myo-inositol 5-phosphate; 5-Deoxy-D-glucuronate; CDP-1L-myo-inositol; Bis(1L-myo-inositol)-3,1'-phosphate 1-phosphate; 1D-chiro-Inositol; 1-Keto-D-chiro-inositol; 3-Dehydro-scyllo-inosose; 5-Dehydro-L-gluconate

Related pathways
- Glycolysis / Gluconeogenesis; Citrate cycle (TCA cycle); Pentose and glucuronate interconversions; Glycerophospholipid metabolism
